# Photosynthesis > photophosphorylation > cytochrome b6/f complex > assembly > CCS cytochrome f/c6 maturation system (system II) > assembly factor (CcsA)

Organism: Lolium perenne
Source: MapMan bin assignment (PLAZA 5.0)

Genes assigned to this bin (2):
- V3.Lp_chr5_0G14084
- V3.Lp_chr7_0.1G8390

Identifier: 1.1.2.9.2.1
Parent bin: Photosynthesis > photophosphorylation > cytochrome b6/f complex > assembly > CCS cytochrome f/c6 maturation system (system II)
